Mureine biosynthesis in Amylibacter IMCC11727

Genome GCF_029854195.1 (Alphaproteobacteria); 11 of 11 orthologous groups present.

- MurA, UDP-N-acetylglucosamine enolpyruvyl transferase (COG0766; EC 2.5.1.7): QBD29_RS01860 (WP_280099639.1, 421 aa)
- MurB, UDP-N-acetylmuramate dehydrogenase (COG0812; 1.3.1.98): QBD29_RS13485 (WP_280098613.1, 312 aa)
- MurC, UDP-N-acetylmuramate-alanine ligase (COG0773; EC 6.3.2.8): QBD29_RS13505 (WP_280098617.1, 464 aa)
- MurD, UDP-N-acetylmuramoylalanine-D-glutamate ligase (COG0771; EC 6.3.2.9): QBD29_RS06145 (WP_280100429.1, 465 aa)
- MurE, UDP-N-acetylmuramyl tripeptide synthase (COG0769; EC 6.3.2.13): QBD29_RS06130 (WP_280100426.1, 493 aa)
- MurF, UDP-N-acetylmuramyl pentapeptide synthase (COG0770; EC 6.3.2.10): QBD29_RS06135 (WP_280100427.1, 467 aa)
- Rfe, UDP-N-acetylmuramyl pentapeptide phosphotransferase/UDP-N-acetylglucosamine-1-phosphate transferase (COG0472; EC 2.7.8.13): QBD29_RS06140 (WP_280100428.1, 361 aa)
- MurG, UDP-N-acetylglucosamine:LPS N-acetylglucosamine transferase (COG0707; EC 2.4.1.227): QBD29_RS13510 (WP_280098618.1, 362 aa)
- MurI, Glutamate racemase (COG0796; EC 5.1.1.3): QBD29_RS10210 (WP_280097990.1, 270 aa)
- DdlA, D-alanine-D-alanine ligase (COG1181; EC 6.3.2.4): QBD29_RS13480 (WP_280098612.1, 304 aa)
- Alr, Alanine racemase (COG0787; EC 5.1.1.1): QBD29_RS08705 (WP_280100911.1, 350 aa)
